Pathway: Butanoate metabolism - Nocardia otitidiscaviarum
KEGG pathway nod00650
Organism: Nocardia otitidiscaviarum (Prokaryotes > Bacteria > Actinomycetota > Nocardia)
Projected from a reference pathway through KEGG orthologs, so not all of it need apply to this organism.
Class: Metabolism > Carbohydrate metabolism

GABA (gamma-Aminobutyrate) shunt (module M00027, complete in this genome)
1) L-Glutamate => 4-Aminobutanoate. L-Glutamate <=> 4-Aminobutanoate + CO2 (R00261, EC 4.1.1.15). Catalysed by glutamate decarboxylase: FOH10_28265.
2) 4-Aminobutanoate <=> Succinate semialdehyde. 4-Aminobutanoate + 2-Oxoglutarate <=> Succinate semialdehyde + L-Glutamate (R01648, EC 2.6.1.19). Catalysed by 4-aminobutyrate aminotransferase: FOH10_12880.
3) Succinate semialdehyde => Succinate. Succinate semialdehyde + NAD+ + H2O <=> Succinate + NADH + H+ (R00713, EC 1.2.1.16). Catalysed by succinate-semialdehyde dehydrogenase / glutarate-semialdehyde dehydrogenase: FOH10_11915, FOH10_13255, FOH10_29770, FOH10_01085, FOH10_12875, FOH10_27125. Alternatively: Succinate semialdehyde + NADP+ + H2O <=> Succinate + NADPH + H+ (R00714, EC 1.2.1.16, 1.2.1.79). Catalysed by succinate-semialdehyde dehydrogenase / glutarate-semialdehyde dehydrogenase: FOH10_11915, FOH10_13255, FOH10_29770, FOH10_01085, FOH10_12875, FOH10_27125.

Ketone body biosynthesis, acetyl-CoA => acetoacetate/3-hydroxybutyrate/acetone (module M00088, partly present)
1) Acetyl-CoA <=> Acetoacetyl-CoA. 2 Acetyl-CoA <=> CoA + Acetoacetyl-CoA (R00238, EC 2.3.1.9). Catalysed by acetyl-CoA C-acetyltransferase: FOH10_28490, FOH10_28505, FOH10_32850, FOH10_27235, FOH10_30160, FOH10_26795, FOH10_26805, FOH10_02285, FOH10_28600, FOH10_24895, FOH10_12970, FOH10_31985.
2) Acetoacetyl-CoA + Acetyl-CoA => (S)-3-Hydroxy-3-methylglutaryl-CoA. Reaction R01978. No gene is listed for this step.
3) (S)-3-Hydroxy-3-methylglutaryl-CoA => Acetoacetate + Acetyl-CoA. (S)-3-Hydroxy-3-methylglutaryl-CoA <=> Acetyl-CoA + Acetoacetate (R01360, EC 4.1.3.4). Catalysed by hydroxymethylglutaryl-CoA lyase: FOH10_15770, FOH10_03440.
4) Acetoacetate <=> (R)-3-Hydroxybutanoate. (R)-3-Hydroxybutanoate + NAD+ <=> Acetoacetate + NADH + H+ (R01361, EC 1.1.1.30). Catalysed by 3-hydroxybutyrate dehydrogenase: FOH10_09925.
5) From the product of step 3: Acetoacetate => Acetone. Reaction R01366. No gene is listed for this step.

Further reactions
- Acetoacetate => Acetoacetyl-CoA. ATP + Acetoacetate + CoA <=> AMP + Diphosphate + Acetoacetyl-CoA (R01357, EC 6.2.1.16). Catalysed by acetoacetyl-CoA synthetase: FOH10_00765, FOH10_09920.
- Succinate <=> Fumarate. Quinone + Succinate <=> Hydroquinone + Fumarate (R02164, EC 1.3.5.1). Catalysed by succinate dehydrogenase flavoprotein subunit: FOH10_25825, FOH10_31975; succinate dehydrogenase iron-sulfur subunit: FOH10_25830, FOH10_31970; succinate dehydrogenase cytochrome b subunit: sdhC (FOH10_25815); succinate dehydrogenase membrane anchor subunit: FOH10_25820.
- (R)-Malate <=> Pyruvate. (R)-Malate + NAD+ <=> Pyruvate + CO2 + NADH + H+ (R00215, EC 1.1.1.83). Catalysed by tartrate dehydrogenase/decarboxylase / D-malate dehydrogenase: FOH10_10410, FOH10_12870.
- Pyruvate => (S)-2-Acetolactate. (S)-2-Acetolactate + CO2 <=> 2 Pyruvate (R00226, EC 2.2.1.6). Catalysed by acetolactate synthase I/II/III large subunit: FOH10_21870, FOH10_32595; acetolactate synthase I/III small subunit: ilvN (FOH10_21865).
- Pyruvate => Acetyl-CoA. 2 Reduced ferredoxin + Acetyl-CoA + CO2 + 2 H+ <=> 2 Oxidized ferredoxin + Pyruvate + CoA (R01196, EC 1.2.7.11). Catalysed by 2-oxoglutarate/2-oxoacid ferredoxin oxidoreductase subunit alpha: FOH10_17485; 2-oxoglutarate/2-oxoacid ferredoxin oxidoreductase subunit beta: FOH10_17480.
- Butanal => Butanoyl-CoA. Butanal + CoA + NAD+ <=> Butanoyl-CoA + NADH + H+ (R01172, EC 1.2.1.10). Catalysed by acetaldehyde dehydrogenase: FOH10_28775.
- Crotonoyl-CoA <=> (S)-3-Hydroxybutanoyl-CoA. (S)-3-Hydroxybutanoyl-CoA <=> Crotonoyl-CoA + H2O (R03026, EC 4.2.1.150, 4.2.1.17). Catalysed by enoyl-CoA hydratase: FOH10_25165, FOH10_18580, FOH10_22185; short-chain-enoyl-CoA hydratase: FOH10_07580, FOH10_04785; 3-hydroxyacyl-CoA dehydrogenase / enoyl-CoA hydratase / 3-hydroxybutyryl-CoA epimerase: FOH10_30155.
- (S)-3-Hydroxybutanoyl-CoA <=> Acetoacetyl-CoA. (S)-3-Hydroxybutanoyl-CoA + NAD+ <=> Acetoacetyl-CoA + NADH + H+ (R01975, EC 1.1.1.35). Catalysed by 3-hydroxyacyl-CoA dehydrogenase / enoyl-CoA hydratase / 3-hydroxybutyryl-CoA epimerase: FOH10_30155.
- (S)-3-Hydroxybutanoyl-CoA <=> Acetoacetyl-CoA. (S)-3-Hydroxybutanoyl-CoA + NADP+ <=> Acetoacetyl-CoA + NADPH + H+ (R01976, EC 1.1.1.157). Catalysed by 3-hydroxybutyryl-CoA dehydrogenase: FOH10_24390, FOH10_10480, FOH10_34035, FOH10_04700.
- (S)-3-Hydroxybutanoyl-CoA <=> (R)-3-Hydroxybutanoyl-CoA (R03276, EC 5.1.2.3). Catalysed by 3-hydroxyacyl-CoA dehydrogenase / enoyl-CoA hydratase / 3-hydroxybutyryl-CoA epimerase: FOH10_30155.
- (R)-3-Hydroxybutanoyl-CoA <=> Poly-beta-hydroxybutyrate. n (R)-3-Hydroxybutanoyl-CoA <=> Poly-beta-hydroxybutyrate + n CoA (R04254, EC 2.3.1.304). Catalysed by poly[(R)-3-hydroxyalkanoate] polymerase subunit PhaC: FOH10_16305, FOH10_03890.
- Maleic acid <=> Fumarate (R01087, EC 5.2.1.1). Catalysed by maleate isomerase: FOH10_15940, FOH10_15950, FOH10_12915.

Compounds on the reference map, across all species
Pyruvate; Acetyl-CoA; L-Glutamate; 2-Oxoglutarate; Succinate; Succinyl-CoA; Fumarate; Methanol; Butanoyl-CoA; Acetoacetate; Acetone; Succinate semialdehyde; Butanoic acid; Acetoacetyl-CoA; 4-Aminobutanoate; (S)-3-Hydroxy-3-methylglutaryl-CoA; (R)-Malate; Diacetyl; (R)-Acetoin; Crotonoyl-CoA; 4-Hydroxybutanoic acid; (R)-3-Hydroxybutanoate; (S)-3-Hydroxybutanoyl-CoA; Maleic acid; Butanal; (S)-Acetoin; Propan-2-ol; Vinylacetyl-CoA; Glutaconyl-1-CoA; Butanoylphosphate; 2-Hydroxyglutarate; (R,R)-Butane-2,3-diol; (S,S)-Butane-2,3-diol; 2-Hydroxyglutaryl-CoA; (R)-3-Hydroxybutanoyl-CoA; (R)-3-((R)-3-Hydroxybutanoyloxy)butanoate; (S)-2-Acetolactate; 1-Butanol; Poly-beta-hydroxybutyrate; 3-Butynoate; 3-Butyn-1-al; 3-Butyn-1-ol; 4-Hydroxybutyryl-CoA; Methyl acetate; meso-2,3-Butanediol; Propane; Butane

Modules complete in this genome
- GABA (gamma-Aminobutyrate) shunt (M00027)

Related pathways
- Glycolysis / Gluconeogenesis; Citrate cycle (TCA cycle); Alanine, aspartate and glutamate metabolism; Arginine and proline metabolism; Pyruvate metabolism; Vitamin B6 metabolism
